p53 signaling pathway - Strigops habroptila (Kakapo)
KEGG pathway shab04115
Organism: Strigops habroptila (Kakapo) (Eukaryotes > Animals > Birds > Psittaciformes)
Derived from the reference map by orthology, which does not show that the pathway is active here.
Class: Cellular Processes > Cell growth and death

Interactions and regulation (reference wiring, genes placed by orthology)
* ATM activates CHEK2 and TP53 by phosphorylation.
* CHEK2 activates TP53 by phosphorylation.
* TP53 activates MDM2.
* TP53 induces expression of CDKN1A, SFN, RPRM, GADD45G/GADD45A/GADD45B, GTSE1, FAS, PIDD1, 115618487 [TNFRSF10A_B], BAX, PMAIP1, EI24, SHISA5, PERP/115609575 [PERP], ZMAT3, SIAH1/115619097 [SIAH1], IGFBP3, ADGRB1, CD82, THBS1, SERPINB5, DDB2, RRM2/RRM2B, SESN3 group (SESN3, SESN1, SESN2, 115603091 [SESN1_3]), PTEN, TSC2, STEAP3, MDM2, COP1, RCHY1, CCNG1, PPM1D, TP73, SIVA1 and AIFM2.
* SFN inhibits the complex of CDK1 + CCNB1/CCNB2.
* CDKN1A inhibits the complex of CDK6 + CCND1/CCND2/CCND3 and the complex of CDK2 + CCNE2/CCNE1/115619126 [CCNE].
* GADD45G/GADD45A/GADD45B inhibits the complex of CDK1 + CCNB1/CCNB2.
* 115618487 [TNFRSF10A_B] acts indirectly on 115607876 [CASP8]/115608040 [CASP8].
* 115607876 [CASP8]/115608040 [CASP8] activates CASP3.
* SIVA1 inhibits BCL2L1 and BCL2.
* BCL2 inhibits BAX.
* BCL2L1 inhibits BAX.
* SIAH1/115619097 [SIAH1] acts indirectly on 115607984 [CYC].
* 115607984 [CYC] activates CASP9.
* CASP9 activates CASP3.
* IGFBP3 inhibits IGF1.
* ATR activates CHEK1 and TP53 by phosphorylation.
* CHEK1 activates TP53 by phosphorylation.
* BID acts indirectly on 115607984 [CYC].
* APAF1 activates CASP9.
* MDM4 activates MDM2.
* MDM4 inhibits TP53.
* PPP1R13L inhibits TP53.

Genes
* PTEN (115608484): phosphatidylinositol-3,4,5-trisphosphate 3-phosphatase and dual-specificity protein phosphatase PTEN [K01110; EC 3.1.3.16, 3.1.3.48, 3.1.3.67]
* APAF1 (115605784): apoptotic protease-activating factor 1 [K02084]
* CDK1 (115608806): cyclin-dependent kinase 1 [K02087; EC 2.7.11.22, 2.7.11.23]
* CDK6 (115614612): cyclin-dependent kinase 6 [K02091; EC 2.7.11.22]
* BAX (115602910): apoptosis regulator BAX [K02159]
* BCL2 (115615414): apoptosis regulator Bcl-2 [K02161]
* CASP3 (115610967): caspase-3 [K02187; EC 3.4.22.56]
* CDK2 (115618715): cyclin-dependent kinase 2 isoform X1 [K02206; EC 2.7.11.22]
* CHEK1 (115616326): serine\/threonine-protein kinase Chk1 isoform X1 [K02216; EC 2.7.11.1]
* FAS (115608918): tumor necrosis factor receptor superfamily member 6 [K04390]
* 115607876: caspase-8-like [K04398; EC 3.4.22.61]
* 115608040: caspase-8-like isoform X1 [K04398; EC 3.4.22.61]
* CASP9 (115617332): caspase-9 [K04399; EC 3.4.22.62]
* GADD45G (115600902): growth arrest and DNA damage-inducible protein GADD45 gamma [K04402]
* GADD45A (115611342): growth arrest and DNA damage-inducible protein GADD45 alpha [K04402]
* GADD45B (115618151): growth arrest and DNA damage-inducible protein GADD45 beta [K04402]
* TP53 (115602932): cellular tumor antigen p53 isoform X1 [K04451]
* CCND1 (115607412): G1/S-specific cyclin-D1 [K04503]
* 115619097: E3 ubiquitin-protein ligase SIAH1 [K04506; EC 2.3.2.27]
* SIAH1 (115619643): E3 ubiquitin-protein ligase SIAH1 [K04506; EC 2.3.2.27]
* BCL2L1 (115615214): bcl-2-like protein 1 [K04570]
* ADGRB1 (115612286): adhesion G protein-coupled receptor B1 isoform X1 [K04596]
* 115618487: tumor necrosis factor receptor superfamily member 10B-like isoform X1 [K04722]
* BID (115605319): BH3-interacting domain death agonist [K04726]
* ATM (115603804): serine-protein kinase ATM isoform X1 [K04728; EC 2.7.11.1]
* IGF1 (115605695): insulin-like growth factor 1 [K05459]
* CCNB1 (115619504): G2/mitotic-specific cyclin-B1 isoform X1 [K05868]
* CD82 (115607216): CD82 antigen [K06509]
* CDKN1A (115602356): cyclin-dependent kinase inhibitor 1 isoform X1 [K06625]
* CCNE2 (115608049): G1/S-specific cyclin-E2 isoform X1 [K06626]
* 115619126: G1/S-specific cyclin-E1-like [K06626]
* CCNE1 (115619534): G1/S-specific cyclin-E1 isoform X1 [K06626]
* ATR (115611184): serine\/threonine-protein kinase ATR [K06640; EC 2.7.11.1]
* CHEK2 (115614786): serine\/threonine-protein kinase Chk2 isoform X1 [K06641; EC 2.7.11.1]
* MDM2 (115605367): E3 ubiquitin-protein ligase Mdm2 [K06643; EC 2.3.2.27]
* SFN (115615705): 14-3-3 protein sigma [K06644]
* TSC2 (115607606): tuberous sclerosis 2 [K07207]
* 115607984: cytochrome c [K08738]
* MDM4 (115602287): protein Mdm4 [K10127]
* RPRM (115608894): reprimo, TP53-dependent G2 arrest mediator candidate [K10128]
* GTSE1 (115605727): G-2 and S-phase expressed protein 1 [K10129]
* PIDD1 (115607735): leucine-rich repeats and death domain-containing protein [K10130]
* PMAIP1 (115601122): phorbol-12-myristate-13-acetate-induced protein 1 [K10131]
* EI24 (115616330): etoposide-induced 2.4 mRNA [K10134]
* SHISA5 (115614710): protein shisa-5 isoform X1 [K10135]
* 115609575: p53 apoptosis effector related to PMP-22-like [K10136]
* PERP (115609655): p53 apoptosis effector related to PMP-22 [K10136]
* ZMAT3 (115611168): zinc finger, matrin type 3 [K10137]
* IGFBP3 (115613560): insulin-like growth factor-binding protein 3 [K10138]
* SERPINB5 (115608011): serpin B5 [K10139]
* DDB2 (115606117): DNA damage-binding protein 2 [K10140]
* 115603091: sestrin 1/3 [K10141]
* SESN3 (115604158): sestrin 1/3 [K10141]
* SESN1 (115609270): sestrin 1/3 [K10141]
* STEAP3 (115608803): metalloreductase STEAP3 [K10142; EC 1.16.1.-]
* COP1 (115611106): E3 ubiquitin-protein ligase RFWD2 [K10143; EC 2.3.2.27]
* RCHY1 (115605257): RING finger and CHY zinc finger domain-containing protein 1 [K10144; EC 2.3.2.27]
* CCNG1 (115615544): cyclin G1 [K10145]
* PPM1D (115601844): protein phosphatase 1D [K10147; EC 3.1.3.16]
* TP73 (115617529): tumor protein p73 isoform X1 [K10148]
* CCND2 (115605095): G1/S-specific cyclin-D2 [K10151]
* CCND3 (115602480): G1/S-specific cyclin-D3 isoform X1 [K10152]
* RRM2 (115609859): ribonucleoside-diphosphate reductase subunit M2 [K10808; EC 1.17.4.1]
* RRM2B (115614394): ribonucleoside-diphosphate reductase subunit M2 B [K10808; EC 1.17.4.1]
* THBS1 (115607044): thrombospondin-1 [K16857]
* GORAB (115611851): RAB6-interacting Golgin [K19748]
* SESN2 (115615749): sestrin 2 [K20394]
* CCNB2 (115612864): G2/mitotic-specific cyclin-B2 [K21770]
* SIVA1 (115607138): apoptosis regulatory protein Siva [K22744]
* AIFM2 (115608119): apoptosis-inducing factor 2 [K22745]
* PPP1R13L (115603279): RelA-associated inhibitor [K27356]
